Organism: Bos taurus

Inferred computationally, by protein orthology, from the curated human pathway; names of forms and residue numbers follow that pathway's proteins.

Steps:

Step 1. Activation of TALK
Reaction: K+ [cytosol] => K+ [extracellular region]
Catalysed by: TALK 1and 2 [plasma membrane], potassium channel activity
Where:
  TALK 1and 2 = any of TALK1 homomer, TALK 2 homomer
  TALK1 homomer = complex of 2 KCNK16
  TALK 2 homomer = complex of 2 KCNK17
PMID: 12724142

Participating genes (2): KCNK16, KCNK17

These steps make up the pathway: TWIK-related alkaline pH activated K+ channel (TALK)
Reactome R-BTA-1299361; GO: potassium ion transmembrane transport (GO:0071805)

Parent pathway: Tandem pore domain potassium channels

PMID: 20393194